MapMan bin: Amino acid metabolism > biosynthesis > aspartate family > aspartate-derived amino acids > isoleucine > acetolactate synthase complex
Species: Medicago truncatula
Database: MapMan bin assignment (PLAZA 5.0)
Identifier: 4.1.2.2.8.3
Parent bin: Amino acid metabolism > biosynthesis > aspartate family > aspartate-derived amino acids > isoleucine
Child terms with annotated genes: Amino acid metabolism > biosynthesis > aspartate family > aspartate-derived amino acids > isoleucine > acetolactate synthase complex > catalytic subunit (3); Amino acid metabolism > biosynthesis > aspartate family > aspartate-derived amino acids > isoleucine > acetolactate synthase complex > regulatory subunit (1)

Amino acid metabolism > biosynthesis > aspartate family > aspartate-derived amino acids > isoleucine > acetolactate synthase complex > catalytic subunit (3):
Medtr2g027220, Medtr2g013120, Medtr3g099190

Amino acid metabolism > biosynthesis > aspartate family > aspartate-derived amino acids > isoleucine > acetolactate synthase complex > regulatory subunit (1):
Medtr8g088600
